Pyrimidine metabolism - Rhizosphaericola mali
KEGG pathway arac00240
Organism: Rhizosphaericola mali (Prokaryotes > Bacteria > Bacteroidota > Rhizosphaericola)
The steps and any description are KEGG's general ones. This genome's genes are matched to them by orthology.
Class: Metabolism > Nucleotide metabolism

## Pyrimidine ribonucleotide biosynthesis, UMP => UDP/UTP,CDP/CTP (module M00052, complete in this genome)
1) UMP <=> UDP. ATP + UMP <=> ADP + UDP (R00158, EC 2.7.4.22). Catalysed by uridylate kinase: E0W69_018975.
2) UDP <=> UTP. ATP + UDP <=> ADP + UTP (R00156, EC 2.7.4.6). Catalysed by nucleoside-diphosphate kinase: E0W69_007240.
3) UTP => CTP. ATP + UTP + Ammonia <=> ADP + Orthophosphate + CTP (R00571, EC 6.3.4.2). Catalysed by CTP synthase: E0W69_000830. Alternatively: ATP + UTP + L-Glutamine + H2O <=> ADP + Orthophosphate + CTP + L-Glutamate (R00573, EC 6.3.4.2). Catalysed by CTP synthase: E0W69_000830.
4) CTP <=> CDP. ATP + CDP <=> ADP + CTP (R00570, EC 2.7.4.6). Catalysed by nucleoside-diphosphate kinase: E0W69_007240.

## Deoxyribonucleotide biosynthesis, ADP/GDP/CDP/UDP => dATP/dGTP/dCTP/dUTP (module M00053, complete in this genome)
1) ADP => dADP. dADP + Thioredoxin disulfide + H2O <=> Thioredoxin + ADP (R02017, EC 1.17.4.1). Catalysed by ribonucleoside-diphosphate reductase alpha chain: nrdE (E0W69_011595); ribonucleoside-diphosphate reductase beta chain: nrdF (E0W69_011585).
2) dADP => dATP. ATP + dADP <=> ADP + dATP (R01137, EC 2.7.4.6). Catalysed by nucleoside-diphosphate kinase: E0W69_007240.
3) New starting compound: GDP => dGDP. dGDP + Thioredoxin disulfide + H2O <=> GDP + Thioredoxin (R02019, EC 1.17.4.1). Catalysed by ribonucleoside-diphosphate reductase alpha chain: nrdE; ribonucleoside-diphosphate reductase beta chain: nrdF.
4) dGDP => dGTP. ATP + dGDP <=> ADP + dGTP (R01857, EC 2.7.4.6). Catalysed by nucleoside-diphosphate kinase: E0W69_007240.
5) New starting compound: CDP => dCDP. dCDP + Thioredoxin disulfide + H2O <=> Thioredoxin + CDP (R02024, EC 1.17.4.1). Catalysed by ribonucleoside-diphosphate reductase alpha chain: nrdE; ribonucleoside-diphosphate reductase beta chain: nrdF.
6) dCDP <=> dCTP. ATP + dCDP <=> ADP + dCTP (R02326, EC 2.7.4.6). Catalysed by nucleoside-diphosphate kinase: E0W69_007240.
7) New starting compound: UDP => dUDP. dUDP + Thioredoxin disulfide + H2O <=> Thioredoxin + UDP (R02018, EC 1.17.4.1). Catalysed by ribonucleoside-diphosphate reductase alpha chain: nrdE; ribonucleoside-diphosphate reductase beta chain: nrdF.
8) dUDP <=> dUTP. ATP + dUDP <=> ADP + dUTP (R02331, EC 2.7.4.6). Catalysed by nucleoside-diphosphate kinase: E0W69_007240.

## De novo pyrimidine biosynthesis, glutamine (+ PRPP) => UMP (module M00051, partly present)
1) L-Glutamine => Carbamoyl phosphate. 2 ATP + L-Glutamine + HCO3- + H2O <=> 2 ADP + Orthophosphate + L-Glutamate + Carbamoyl phosphate (R00575, EC 6.3.5.5). Catalysed by carbamoyl-phosphate synthase large subunit: E0W69_004470, carB (E0W69_001810); carbamoyl-phosphate synthase small subunit: carA (E0W69_014095).
2) Carbamoyl phosphate => N-Carbamoyl-L-aspartate. Carbamoyl phosphate + L-Aspartate <=> Orthophosphate + N-Carbamoyl-L-aspartate (R01397, EC 2.1.3.2). Catalysed by aspartate carbamoyltransferase catalytic subunit: E0W69_019955.
3) N-Carbamoyl-L-aspartate <=> (S)-Dihydroorotate. (S)-Dihydroorotate + H2O <=> N-Carbamoyl-L-aspartate (R01993, EC 3.5.2.3). Catalysed by dihydroorotase: E0W69_006130, E0W69_017100.
4) (S)-Dihydroorotate <=> Orotate. (S)-Dihydroorotate + Quinone <=> Orotate + Hydroquinone (R01868, EC 1.3.5.2). Catalysed by dihydroorotate dehydrogenase: E0W69_004465.
5) Orotate + 5-Phospho-alpha-D-ribose 1-diphosphate <=> Orotidine 5'-phosphate. Orotidine 5'-phosphate + Diphosphate <=> Orotate + 5-Phospho-alpha-D-ribose 1-diphosphate (R01870, EC 2.4.2.10). Catalysed by orotate phosphoribosyltransferase: E0W69_004440.
6) Orotidine 5'-phosphate => UMP. Orotidine 5'-phosphate <=> UMP + CO2 (R00965, EC 4.1.1.23). Catalysed by orotidine-5'-phosphate decarboxylase: pyrF (E0W69_005890).

## Pyrimidine deoxyribonucleotide biosynthesis, UDP => dTTP (module M00938, partly present)
1) UDP => dUDP. Reaction R02018 (nrdE, nrdF), as in step 7 of module M00053.
2) dUDP <=> dUTP. Reaction R02331 (E0W69_007240), as in step 8 of module M00053.
3) dUTP => dUMP. dUTP + H2O <=> dUMP + Diphosphate (R02100, EC 3.6.1.23). Catalysed by dUTP diphosphatase: E0W69_000355.
4) dUMP => dTMP. dUMP + 5,10-Methylenetetrahydrofolate <=> Dihydrofolate + dTMP (R02101, EC 2.1.1.45). Catalysed by thymidylate synthase: E0W69_014350.
5) dTMP => dTDP. Reaction R02094. No gene is listed for this step.
6) dTDP <=> dTTP. ATP + dTDP <=> ADP + dTTP (R02093, EC 2.7.4.6). Catalysed by nucleoside-diphosphate kinase: E0W69_007240.

## Further reactions
Uracil => UMP. UMP + Diphosphate <=> Uracil + 5-Phospho-alpha-D-ribose 1-diphosphate (R00966, EC 2.4.2.9). Catalysed by uracil phosphoribosyltransferase: E0W69_012740; pyrimidine operon attenuation protein / uracil phosphoribosyltransferase: E0W69_019740, pyrR (E0W69_005925).
UMP => Uridine. UMP + H2O <=> Uridine + Orthophosphate (R00963, EC 3.1.3.5). Catalysed by 5'-nucleotidase: E0W69_013535; 5'/3'-nucleotidase: surE (E0W69_001735).
Uridine <=> Uracil. Uridine + Orthophosphate <=> Uracil + alpha-D-Ribose 1-phosphate (R01876, EC 2.4.2.3). Catalysed by uridine phosphorylase: E0W69_004140.
dUMP => Deoxyuridine. dUMP + H2O <=> Deoxyuridine + Orthophosphate (R02102, EC 3.1.3.5). Catalysed by 5'-nucleotidase: E0W69_013535; 5'/3'-nucleotidase: surE.
Deoxyuridine => dUMP. ATP + Deoxyuridine <=> ADP + dUMP (R02099, EC 2.7.1.21). Catalysed by thymidine kinase: E0W69_000565.
Deoxyuridine <=> Uracil. Deoxyuridine + Orthophosphate <=> Uracil + 2-Deoxy-D-ribose 1-phosphate (R02484, EC 2.4.2.3). Catalysed by uridine phosphorylase: E0W69_004140.
dTMP => Thymidine. dTMP + H2O <=> Thymidine + Orthophosphate (R01569, EC 3.1.3.5). Catalysed by 5'-nucleotidase: E0W69_013535; 5'/3'-nucleotidase: surE.
Thymidine => dTMP. ATP + Thymidine <=> ADP + dTMP (R01567, EC 2.7.1.21). Catalysed by thymidine kinase: E0W69_000565.
dTTP => dTMP. dTTP + H2O <=> dTMP + Diphosphate (R11323, EC 3.6.1.-). Catalysed by nucleoside triphosphate pyrophosphatase: maf (E0W69_003675).
UTP => UMP. UTP + H2O <=> UMP + Diphosphate (R00662, EC 3.6.1.-). Catalysed by nucleoside triphosphate pyrophosphatase: maf.
CTP => CMP. CTP + H2O <=> CMP + Diphosphate (R00515, EC 3.6.1.-). Catalysed by nucleoside triphosphate pyrophosphatase: maf.
CMP => Cytidine. CMP + H2O <=> Cytidine + Orthophosphate (R00511, EC 3.1.3.5). Catalysed by 5'-nucleotidase: E0W69_013535; 5'/3'-nucleotidase: surE.
CMP <=> CDP. ATP + CMP <=> ADP + CDP (R00512, EC 2.7.4.25). Catalysed by CMP/dCMP kinase: E0W69_003785.
dCMP => Deoxycytidine. dCMP + H2O <=> Deoxycytidine + Orthophosphate (R01664, EC 3.1.3.5). Catalysed by 5'-nucleotidase: E0W69_013535; 5'/3'-nucleotidase: surE.
Deoxycytidine => dCMP. ATP + Deoxycytidine <=> ADP + dCMP (R01666, EC 2.7.1.74). Catalysed by deoxyadenosine/deoxycytidine kinase: E0W69_004250.
dCMP <=> dCDP. ATP + dCMP <=> ADP + dCDP (R01665, EC 2.7.4.25). Catalysed by CMP/dCMP kinase: E0W69_003785.
2'-Deoxy-5-hydroxymethylcytidine-5'-diphosphate => 2'-Deoxy-5-hydroxymethylcytidine-5'-triphosphate. 2'-Deoxy-5-hydroxymethylcytidine-5'-diphosphate + ATP <=> 2'-Deoxy-5-hydroxymethylcytidine-5'-triphosphate + ADP (R00139, EC 2.7.4.6). Catalysed by nucleoside-diphosphate kinase: E0W69_007240.
Deoxycytidine => Deoxyuridine. Deoxycytidine + H2O <=> Deoxyuridine + Ammonia (R02485, EC 3.5.4.5). Catalysed by cytidine deaminase: E0W69_011230.
dCTP => dUTP. dCTP + H2O <=> dUTP + Ammonia (R02325, EC 3.5.4.13). Catalysed by dCTP deaminase: E0W69_015025.
Cytidine => Uridine. Cytidine + H2O <=> Uridine + Ammonia (R01878, EC 3.5.4.5). Catalysed by cytidine deaminase: E0W69_011230.
3'-UMP => Uridine. 3'-UMP + H2O <=> Uridine + Orthophosphate (R01877, EC 3.1.3.6). Catalysed by 5'/3'-nucleotidase: surE.
3'-CMP => Cytidine. 3'-CMP + H2O <=> Cytidine + Orthophosphate (R02370, EC 3.1.3.6). Catalysed by 5'/3'-nucleotidase: surE.

## Modules complete in this genome
Pyrimidine ribonucleotide biosynthesis, UMP => UDP/UTP,CDP/CTP (M00052)
Deoxyribonucleotide biosynthesis, ADP/GDP/CDP/UDP => dATP/dGTP/dCTP/dUTP (M00053)
